CDP-diacylglycerol biosynthesis I

Organism: Olea europaea var. sylvestris
Source: Oeuropaea_sylvestrisCyc enzyme list, placed on PMN pathways by enzyme name (computationally predicted pathway/genome database)

Identifier: PWY-5667
Synonyms: CDP-diacylglycerol biosynthesis
Pathway class: CDP-diacylglycerol Biosynthesis
Part of: phosphatidylglycerol biosynthesis II (non-plastidic)
Linked pathways: glycerone phosphate -> glycolysis I (from glucose 6-phosphate); a CDP-diacylglycerol -> cardiolipin biosynthesis I -> phosphatidylserine and phosphatidylethanolamine biosynthesis I
Evidence in the reference record: experimental

Summary (from the reference record of this pathway):
Phospholipids are important membrane components. Most of the phospholipids belong to the category of phosphoglycerides. The simplest phosphoglycerides, which are known as phosphatidates, are composed of a glycerol molecule attached to two fatty acids and one phosphate group. The carboxyl group of each fatty acid is esterified to the hydroxyl groups on carbon-1 and carbon-2 of the glycerol molecule, while the phosphate group is attached to carbon-3 by an ester link. Phosphatidates are precursors for many phosphoglycerides found in animals, plants and yeast, including a phosphatidylinositol, a phosphatidylserine, a phosphatidylethanolamine, and a cardiolipin. As part of the synthesis of these phosphoglycerides, either the phosphatidate or the modifying compound need to be activated by CTP. In some cases, the modifying compound is activated, as in the case of choline and ethanolamine, which form CDP-choline and CDP-ethanolamine, respectively. However, in the case of other compounds, such as L-serine and myo-inositol, the phosphatidate is activated first, forming a CDP-diacylglycerol, which then reacts with the modifying compound to form the phosphoglyceride. In plants, this pathway is found in the cytosol. A variant pathway, CDP-diacylglycerol biosynthesis II operates in the plastid and provides the primary source of phosphatidyl glycerol in the plastids. More information can be found in superpathway of phospholipid biosynthesis II (plants).

Reactions in order:
1. glycerone phosphate + NAD(P)H + H+ => sn-glycerol 3-phosphate + NAD(P)+ (EC 1.1.1.94; GLYC3PDEHYDROGBIOSYN-RXN)
   no enzyme is linked to this step in the database
2. an acyl-CoA + sn-glycerol 3-phosphate => a 2-lysophosphatidate + coenzyme A (EC 2.3.1.15; RXN-1381)
   enzyme: acyl-CoA:sn-glycerol-3-phosphate 1-O-acyltransferase, encoded by Oeu030515.1, Oeu027094.2, Oeu024623.1, Oeu020057.1, Oeu015021.1, Oeu000060.1, Oeu039027.1, Oeu039026.1, Oeu046351.1, Oeu040039.1, Oeu049928.1, Oeu051847.1, Oeu009500.1
3. an acyl-CoA + a 2-lysophosphatidate => a phosphatidate + coenzyme A (EC 2.3.1.51; RXN-1623)
   enzyme: acyl-CoA:1-acyl-sn-glycerol-3-phosphate 2-O-acyltransferase, encoded by Oeu025450.1, Oeu047750.1, Oeu020117.1, Oeu033777.1, Oeu054273.3, Oeu014324.1, Oeu030389.1, Oeu030387.1, Oeu064320.2, Oeu018010.1
4. CTP + a phosphatidate + H+ => a CDP-diacylglycerol + diphosphate (EC 2.7.7.41; CDPDIGLYSYN-RXN)
   enzyme: CTP:phosphatidate cytidyltransferase, encoded by Oeu032594.1, Oeu002608.1, Oeu007997.2, Oeu020733.1, Oeu056062.1, Oeu005823.1, Oeu039090.1

Genes (30): Oeu030515.1, Oeu027094.2, Oeu024623.1, Oeu020057.1, Oeu015021.1, Oeu000060.1, Oeu039027.1, Oeu039026.1, Oeu046351.1, Oeu040039.1, Oeu049928.1, Oeu051847.1, Oeu009500.1, Oeu025450.1, Oeu047750.1, Oeu020117.1, Oeu033777.1, Oeu054273.3, Oeu014324.1, Oeu030389.1, Oeu030387.1, Oeu064320.2, Oeu018010.1, Oeu032594.1, Oeu002608.1, Oeu007997.2, Oeu020733.1, Oeu056062.1, Oeu005823.1, Oeu039090.1
